Organism: Sediminicola YIK13, genome GCF_001430825.1 (Bacteroidota); 5 of 12 orthologous groups of one pathway present.

- RlmF, 23S rRNA A1618 N6-methylase RlmF (COG3129; EC 2.1.1.181): SB49_RS04125 (WP_200960657.1, 286 aa)
  adenosine(1618) in 23S rRNA + S-adenosyl-L-methionine = N(6)-methyladenosine(1618) in 23S rRNA + S-adenosyl-L-homocysteine + H(+)
- RlmH, 23S rRNA pseudoU1915 N3-methylase RlmH (COG1576; EC 2.1.1.177): SB49_RS05650 (WP_062054648.1, 157 aa)
  pseudouridine(1915) in 23S rRNA + S-adenosyl-L-methionine = N(3)-methylpseudouridine(1915) in 23S rRNA + S-adenosyl-L-homocysteine + H(+)
- RlmL, 23S rRNA G2445 N2-methylase RlmL (COG0116; EC 2.1.1.173): SB49_RS01650 (WP_062053240.1, 387 aa)
  guanosine(2445) in 23S rRNA + S-adenosyl-L-methionine = N(2)-methylguanosine(2445) in 23S rRNA + S-adenosyl-L-homocysteine + H(+)
- RlmN, 23S rRNA A2503 and tRNA A37 adenine C2-methylase RlmN (COG0820; EC 2.1.1.192): SB49_RS15330 (WP_062058430.1, 347 aa)
  (1) adenosine(2503) in 23S rRNA + 2 reduced [2Fe-2S]-[ferredoxin] + 2 S-adenosyl-L-methionine = 2-methyladenosine(2503) in 23S rRNA + 5'-deoxyadenosine + L-methionine + 2 oxidized [2Fe-2S]-[ferredoxin] + S-adenosyl-L-homocysteine. (2) adenosine(37) in tRNA + 2 reduced [2Fe-2S]-[ferredoxin] + 2 S-adenosyl-L-methionine = 2-methyladenosine(37) in tRNA + 5'-deoxyadenosine + L-methionine + 2 oxidized [2Fe-2S]-[ferredoxin] + S-adenosyl-L-homocysteine
- RluA, 23S rRNA- or tRNA-specific pseudouridine synthase RluA (COG0564; EC 5.4.99.28;EC 5.4.99.29): SB49_RS00780 (WP_062052950.1, 343 aa), SB49_RS05115 (WP_062058883.1, 232 aa), SB49_RS15620 (WP_062058594.1, 281 aa)
  uridine(32) in tRNA = pseudouridine(32) in tRNA; uridine(746) in 23S rRNA = pseudouridine(746) in 23S rRNA
Not found in this genome: RlmE (COG0293), RlmJ (COG2961), RlmK (COG1092), RlmM (COG2933), RlhA (COG0826), MrnC (COG1939), YhaM (COG3481)

Pathway or system: 23S rRNA modification.
